# Fructose and mannose metabolism - Metallosphaera hakonensis JCM 8857 = DSM 7519
KEGG pathway mhk00051
Organism: Metallosphaera hakonensis JCM 8857 = DSM 7519 (Prokaryotes > Archaea > Thermoproteota > Metallosphaera)
Projected from a reference pathway through KEGG orthologs, so not all of it need apply to this organism.
Class: Metabolism > Carbohydrate metabolism

Reactions:
- D-Mannose 1-phosphate => GDP-mannose. GTP + D-Mannose 1-phosphate <=> Diphosphate + GDP-mannose (R00885, EC 2.7.7.13). Catalysed by mannose-1-phosphate guanylyltransferase: DFR87_09080.
- D-Fructose 1,6-bisphosphate => D-Fructose 6-phosphate. D-Fructose 1,6-bisphosphate + H2O <=> D-Fructose 6-phosphate + Orthophosphate (R00762, EC 3.1.3.11). Catalysed by fructose 1,6-bisphosphate aldolase/phosphatase: DFR87_06780.
- D-Fructose 1,6-bisphosphate <=> D-Glyceraldehyde 3-phosphate. D-Fructose 1,6-bisphosphate <=> Glycerone phosphate + D-Glyceraldehyde 3-phosphate (R01068, EC 4.1.2.13). Catalysed by fructose 1,6-bisphosphate aldolase/phosphatase: DFR87_06780; fructose-bisphosphate aldolase, class I: DFR87_05680.
- D-Glyceraldehyde 3-phosphate <=> Glycerone phosphate (R01015, EC 5.3.1.1). Catalysed by triosephosphate isomerase (TIM): tpiA (DFR87_11485).
- D-Fructose 1-phosphate <=> Glycerone phosphate + D-Glyceraldehyde (R02568, EC 4.1.2.13). Catalysed by fructose 1,6-bisphosphate aldolase/phosphatase: DFR87_06780; fructose-bisphosphate aldolase, class I: DFR87_05680.
- D-Sorbitol <=> D-Fructose. D-Sorbitol + NAD+ <=> D-Fructose + NADH + H+ (R00875, EC 1.1.1.14). Catalysed by L-iditol 2-dehydrogenase: DFR87_05840.
